Organism: Daucus carota
Source: MapMan bin assignment (PLAZA 5.0)

Genes assigned to this bin (1):
- DCAR_018595

MapMan bin: Protein homeostasis > ubiquitin-proteasome system > ubiquitin-fold protein deconjugation > ubiquitin deconjugation > UCH deubiquitinase activities > deubiquitinase (UCH1/2)
Identifier: 19.2.3.1.3.1
Parent bin: Protein homeostasis > ubiquitin-proteasome system > ubiquitin-fold protein deconjugation > ubiquitin deconjugation > UCH deubiquitinase activities
